S-adenosyl-L-methionine biosynthesis in Liberibacter crescens BT-1

Class: Amino-acid biosynthesis. Proteins placed by automatic annotation (unreviewed entries).

Other members. Genes: B488_01620 (L0ETK0)
